Pathway: Sulfur metabolism - Choristoneura fumiferana (eastern spruce budworm)
KEGG pathway cfum00920
Organism: Choristoneura fumiferana (eastern spruce budworm) (Eukaryotes > Animals > Insects > Lepidoptera)
Derived from the reference map by orthology, which does not show that the pathway is active here.
Only part of this genome's gene assignments is listed here.
Class: Metabolism > Energy metabolism

Sulfur is an essential element for life and the metabolism of organic sulfur compounds plays an important role in the global sulfur cycle. Sulfur occurs in various oxidation states ranging from +6 in sulfate to -2 in sulfide (H2S). Sulfate reduction can occur in both an energy consuming assimilatory pathway and an energy producing dissimilatory pathway. The assimilatory pathway, which is found in a wide range of organisms, produces reduced sulfur compounds for the biosynthesis of S-containing amino acids and does not lead to direct excretion of sulfide. In the dissimilatory pathway, which is restricted to obligatory anaerobic bacterial and archaeal lineages, sulfate (or sulfur) is the terminal electron acceptor of the respiratory chain producing large quantities of inorganic sulfide. Both pathways start from the activation of sulfate by reaction with ATP to form adenylyl sulfate (APS). In the assimilatory pathway APS is converted to 3'-phosphoadenylyl sulfate (PAPS) and then reduced to sulfite, and sulfite is further reduced to sulfide by the assimilatory sulfite reductase. In the dissimilatory pathway APS is directly reduced to sulfite, and sulfite is further reduced to sulfide by the dissimilatory sulfite reductase. The capacity for oxidation of sulfur is quite widespread among bacteria and archaea, comprising phototrophs and chemolithoautotrophs. The SOX (sulfur-oxidation) system is a well-known sulfur oxidation pathway and is found in both photosynthetic and non-photosynthetic sulfur-oxidizing bacteria. Green sulfur bacteria and purple sulfur bacteria carry out anoxygenic photosynthesis with reduced sulfur compounds such as sulfide and elemental sulfur, as well as thiosulfate (in some species with the SOX system), as the electron donor for photoautotrophic growth. In some chemolithoautotrophic sulfur oxidizers (such as Thiobacillus denitrificans), it has been suggested that dissimilatory sulfur reduction enzymes operate in the reverse direction, forming a sulfur oxidation pathway from sulfite to APS and then to sulfate.

Reactions
Sulfate <=> Adenylyl sulfate. ATP + Sulfate <=> Diphosphate + Adenylyl sulfate (R00529, EC 2.7.7.4). Catalysed by 3'-phosphoadenosine 5'-phosphosulfate synthase: Papss (141433505).
Adenylyl sulfate => 3'-Phosphoadenylyl sulfate. ATP + Adenylyl sulfate <=> ADP + 3'-Phosphoadenylyl sulfate (R00509, EC 2.7.1.25). Catalysed by 3'-phosphoadenosine 5'-phosphosulfate synthase: Papss.
3'-Phosphoadenylyl sulfate => Adenylyl sulfate. 3'-Phosphoadenylyl sulfate + H2O <=> Adenylyl sulfate + Orthophosphate (R00508, EC 3.1.3.7). Catalysed by 3'(2'), 5'-bisphosphate nucleotidase: 141432617; Golgi-resident PAP phosphatase: 141430109.
Sulfite => Sulfate. Sulfite + Oxygen + H2O <=> Sulfate + Hydrogen peroxide (R00533, EC 1.8.3.1). Catalysed by sulfite oxidase: shop (141437591).
S-Sulfanylglutathione => Sulfite. S-Sulfanylglutathione + Oxygen + H2O <=> Glutathione + Sulfite (R08678, EC 1.13.11.18). Catalysed by sulfur dioxygenase: 141429433.
Methanethiol => Hydrogen sulfide. Methanethiol + Oxygen + H2O <=> Hydrogen sulfide + Formaldehyde + Hydrogen peroxide (R01851, EC 1.8.3.4). Catalysed by methanethiol oxidase: 141430630.
